# Cell cycle organisation > DNA replication > initiation > MCM8-9 auxiliary complex > component MCM9

Organism: Oropetium thomaeum
Source: MapMan bin assignment (PLAZA 5.0)

Genes assigned to this bin (1):
- Ot_Chr2_gn32523

Identifier: 13.2.2.2.2
Parent bin: Cell cycle organisation > DNA replication > initiation > MCM8-9 auxiliary complex
